Organism: Roseovarius faecimaris. Proteins placed by automatic annotation (unreviewed entries).

Other members. Genes: cobA (EI983_10485, A0A6I6IPP3), cobA (EI983_08750, A0A6I6IR63)

Pathway: siroheme biosynthesis (porphyrin-containing compound metabolism) in Roseovarius faecimaris.
